Nicotinate and nicotinamide metabolism - Brevundimonas subvibrioides
KEGG pathway bsb00760
Organism: Brevundimonas subvibrioides (Prokaryotes > Bacteria > Alphaproteobacteria > Brevundimonas)
Projected from a reference pathway through KEGG orthologs, so not all of it need apply to this organism.
Class: Metabolism > Metabolism of cofactors and vitamins

NAD biosynthesis, aspartate => quinolinate => NAD (module M00115, complete in this genome)
1) L-Aspartate => Iminoaspartate. L-Aspartate + Oxygen <=> Iminoaspartate + Hydrogen peroxide (R00481, EC 1.4.3.16). Catalysed by L-aspartate oxidase: Bresu_0966.
2) Iminoaspartate => Quinolinate. Quinolinate + 2 H2O + Orthophosphate <=> Iminoaspartate + Glycerone phosphate (R04292, EC 2.5.1.72). Catalysed by quinolinate synthase: Bresu_0964.
3) Quinolinate => Nicotinate D-ribonucleotide. Nicotinate D-ribonucleotide + Diphosphate + CO2 <=> Quinolinate + 5-Phospho-alpha-D-ribose 1-diphosphate (R03348, EC 2.4.2.19). Catalysed by nicotinate-nucleotide pyrophosphorylase (carboxylating): Bresu_0967.
4) Nicotinate D-ribonucleotide <=> Deamino-NAD+. ATP + Nicotinate D-ribonucleotide <=> Diphosphate + Deamino-NAD+ (R03005, EC 2.7.7.18). Catalysed by nicotinate-nucleotide adenylyltransferase: Bresu_0143.
5) Deamino-NAD+ => NAD+. ATP + Deamino-NAD+ + L-Glutamine + H2O <=> AMP + Diphosphate + NAD+ + L-Glutamate (R00257, EC 6.3.5.1). Catalysed by NAD+ synthase (glutamine-hydrolysing): Bresu_0326.

Further reactions
Succinate semialdehyde => Succinate. Succinate semialdehyde + NAD+ + H2O <=> Succinate + NADH + H+ (R00713, EC 1.2.1.16). Catalysed by succinate-semialdehyde dehydrogenase / glutarate-semialdehyde dehydrogenase: Bresu_2049, Bresu_0333, Bresu_0167.
Succinate semialdehyde => Succinate. Succinate semialdehyde + NADP+ + H2O <=> Succinate + NADPH + H+ (R00714, EC 1.2.1.16, 1.2.1.79). Catalysed by succinate-semialdehyde dehydrogenase / glutarate-semialdehyde dehydrogenase: Bresu_2049, Bresu_0333, Bresu_0167.
Nicotinate D-ribonucleotide => Nicotinate D-ribonucleoside. Nicotinate D-ribonucleotide + H2O <=> Nicotinate D-ribonucleoside + Orthophosphate (R03346, EC 3.1.3.5). Catalysed by 5'/3'-nucleotidase: Bresu_2624.
Deamino-NAD+ => Nicotinate D-ribonucleotide. Deamino-NAD+ + H2O <=> AMP + Nicotinate D-ribonucleotide (R03004, EC 3.6.1.22, 3.6.1.9). Catalysed by NAD+ diphosphatase: Bresu_0595; nucleoside triphosphate diphosphatase: Bresu_2370.
NAD+ => Nicotinamide D-ribonucleotide. NAD+ + H2O <=> AMP + Nicotinamide D-ribonucleotide (R00103, EC 3.6.1.22, 3.6.1.9). Catalysed by NAD+ diphosphatase: Bresu_0595; nucleoside triphosphate diphosphatase: Bresu_2370.
Nicotinamide D-ribonucleotide <=> NAD+. ATP + Nicotinamide D-ribonucleotide <=> Diphosphate + NAD+ (R00137, EC 2.7.7.18). Catalysed by nicotinate-nucleotide adenylyltransferase: Bresu_0143.
NAD+ => NADP+. ATP + NAD+ <=> ADP + NADP+ (R00104, EC 2.7.1.23). Catalysed by NAD+ kinase: Bresu_1482.
NAD+ <=> NADP+. NADPH + NAD+ + H+ <=> NADP+ + NADH + H+ (R13176, EC 7.1.1.1). Catalysed by proton-translocating NAD(P)+ transhydrogenase subunit alpha: Bresu_2969, Bresu_2971; proton-translocating NAD(P)+ transhydrogenase subunit beta: Bresu_2966.
Nicotinamide D-ribonucleotide => Nicotinate D-ribonucleotide. Nicotinamide D-ribonucleotide + H2O <=> Nicotinate D-ribonucleotide + Ammonia (R02322, EC 3.5.1.42). Catalysed by nicotinamide-nucleotide amidase: Bresu_1778.
Nicotinamide D-ribonucleotide => Nicotinamide-beta-riboside. Nicotinamide D-ribonucleotide + H2O <=> Nicotinamide-beta-riboside + Orthophosphate (R02323, EC 3.1.3.5). Catalysed by 5'/3'-nucleotidase: Bresu_2624.

Modules complete in this genome
NAD biosynthesis, aspartate => quinolinate => NAD (M00115)
